# Pentose and glucuronate interconversions - Acidimicrobium ferrooxidans
KEGG pathway afo00040
Organism: Acidimicrobium ferrooxidans (Prokaryotes > Bacteria > Actinomycetota > Acidimicrobium)
The steps and any description are KEGG's general ones. This genome's genes are matched to them by orthology.
Only part of this genome's gene assignments is listed here.
Class: Metabolism > Carbohydrate metabolism

Reactions:
- D-Glucose 1-phosphate => UDP-glucose. UTP + D-Glucose 1-phosphate <=> Diphosphate + UDP-glucose (R00289, EC 2.7.7.9). Catalysed by UTP--glucose-1-phosphate uridylyltransferase: Afer_0487.
- D-Ribulose 5-phosphate <=> D-Xylulose 5-phosphate (R01529, EC 5.1.3.1). Catalysed by ribulose-phosphate 3-epimerase: Afer_0165.
- L-Ribulose 5-phosphate <=> D-Xylulose 5-phosphate (R05850, EC 5.1.3.4). Catalysed by L-ribulose-5-phosphate 4-epimerase: Afer_1874.
